D-alanine biosynthesis in Ulvibacter antarcticus

Class: Amino-acid biosynthesis. Proteins placed by automatic annotation (unreviewed entries).

Sub-pathway: D-alanine from L-alanine
Step 1 of 1: alanine racemase (EC 5.1.1.1). Genes: BXY75_0484 (A0A3L9YZK1)
  L-alanine = D-alanine [RHEA:20249]
